Clusters of the STRING functional association network
Organism: Streptomyces platensis

Mixed, incl. Phosphatase, and Domain of unknown function (DUF4440): OSY47677.1, OSY47277.1, OSY46710.1, OSY45225.1, OSY36057.1, OSY36041.1
Sterol catabolic process, and Acyl-CoA dehydrogenase, C-terminal domain: mmgC_9, OSY45791.1, acdA_4, OSY45793.1, OSY45794.1
Mixed, incl. D-serine metabolic process, and D-arabinono-1,4-lactone oxidase activity: OSY44253.1, apr_1, OSY44255.1, OSY37930.1, OSY35261.1
Mixed, incl. Peptidoglycan biosynthesis protein MurJ, and Vancomycin resistance: mviN_1, femX, OSY46678.1, mviN_2, OSY45677.1, OSY45433.1, OSY45012.1, OSY44326.1, OSY44327.1, OSY44328.1, OSY40897.1, mviN_3, OSY37484.1, OSY37485.1, whiB, OSY35253.1, OSY35254.1, OSY35255.1
Mixed, incl. Peptidoglycan biosynthesis protein MurJ, and FhaA, N-terminal domain: mviN_1, femX, OSY46678.1, mviN_2, OSY45677.1, OSY45433.1, OSY45012.1, OSY40897.1, mviN_3, OSY37484.1, OSY37485.1, whiB
Mixed, incl. Alanine racemase activity, and PGBD superfamily: femX, OSY46678.1, OSY45677.1, OSY45433.1, OSY45012.1
Mostly uncharacterized, incl. Aminoglycoside/hydroxyurea antibiotic resistance kinase, and Tetracycline resistance protein TetA/multidrug resistance protein MdtG: OSY45318.1, yfmO, OSY45320.1, OSY45321.1, OSY45322.1, OSY44329.1, OSY44330.1, OSY44331.1, OSY44332.1, aacA4, tmrB, OSY39158.1, OSY39159.1, OSY39160.1, OSY38576.1
Mixed, incl. Tetracycline resistance protein TetA/multidrug resistance protein MdtG, and Negative regulation of single-species biofilm formation: OSY45318.1, yfmO, OSY45320.1, OSY45321.1, OSY45322.1
Mixed, incl. Aminoglycoside/hydroxyurea antibiotic resistance kinase, and Polyketide biosynthetic process: OSY44329.1, OSY44330.1, OSY44331.1, OSY44332.1, OSY39158.1, OSY39159.1, OSY39160.1
Mostly uncharacterized, incl. Response to copper ion, and GTP-binding protein Era: OSY46243.1, OSY44985.1, pucR_6, yhhW_3, OSY40479.1, OSY38995.1, OSY38996.1, OSY38854.1, OSY35456.1, OSY35457.1, OSY35458.1, OSY34758.1
Mixed, incl. GTP-binding protein Era, and ABC-transporter extension domain: OSY46243.1, OSY38854.1, OSY35456.1, OSY35457.1, OSY35458.1, OSY34758.1
Mixed, incl. Response to copper ion, and CAAX-box protein maturation: OSY44985.1, pucR_6, yhhW_3, OSY40479.1, OSY38995.1, OSY38996.1
Mostly uncharacterized, incl. LOG family, and DivIVA domain: sti, OSY45298.1, OSY45299.1, yvdD_1, OSY45303.1, tag, OSY45306.1, OSY39757.1, OSY39758.1, OSY39759.1, amiF, OSY36693.1, OSY36694.1, OSY36695.1, OSY34979.1, yhjD
Mixed, incl. Transglycosylase associated protein, and Proteinase inhibitor I16, Streptomyces subtilisin-type inhibitor, conserved site: sti, OSY39757.1, OSY39758.1, OSY39759.1, OSY34979.1, yhjD
Mixed, incl. Nitronate monooxygenase, and Coenzyme A transferase: OSY46870.1, fabG_7, echA8_6, gctA, OSY46875.1
Mixed, incl. LOG family, and DivIVA domain: OSY45298.1, OSY45299.1, yvdD_1, OSY45303.1, tag, OSY45306.1
Mixed, incl. Dipeptidylpeptidase IV, N-terminal domain, and Steroid hydroxylase activity: OSY46831.1, OSY46832.1, ptpA_3, OSY45287.1, OSY45289.1, OSY45290.1, puo_1, OSY44992.1, OSY44993.1, OSY44994.1, OSY44995.1, ptpA_4
Mixed, incl. Steroid hydroxylase activity, and Electron transport accessory-like domain superfamily: puo_1, OSY44992.1, OSY44993.1, OSY44994.1, OSY44995.1
Dipeptidylpeptidase IV, N-terminal domain, and DNA strand exchange activity: ptpA_3, OSY45287.1, OSY45289.1, OSY45290.1, ptpA_4
Mostly uncharacterized, incl. HNH nucleases, and VanZ-like: OSY48211.1, OSY48250.1, OSY48309.1, OSY48488.1, OSY48489.1, metC, mdtH_1, sseA_1, OSY47437.1, OSY47438.1, OSY47439.1, OSY47090.1, yccS_1, OSY46651.1, ndx1_1, OSY46500.1, pgaC_2, OSY46346.1, OSY45800.1, OSY45801.1, OSY45802.1, OSY45416.1, nphR_3, OSY44881.1, OSY44882.1, yrrB, OSY43427.1, OSY41897.1, OSY41933.1, OSY38445.1, OSY38446.1, OSY38305.1, OSY37779.1, OSY37542.1, OSY37543.1, OSY36917.1, OSY36918.1, OSY36705.1, qorA_7, OSY36591.1, uvrB_2, OSY35505.1, afsK_14, OSY34722.1
Mostly uncharacterized, incl. HNH nucleases, and Transsulfuration: OSY48211.1, OSY48250.1, OSY48309.1, OSY48488.1, OSY48489.1, metC, mdtH_1, sseA_1, OSY47437.1, OSY47438.1, OSY47439.1, OSY47090.1, yccS_1, OSY46651.1, ndx1_1, OSY46500.1, pgaC_2, OSY46346.1, OSY45416.1, nphR_3, OSY44881.1, OSY44882.1, yrrB, OSY43427.1, OSY41933.1, OSY38305.1, OSY37779.1, OSY36705.1, qorA_7, OSY36591.1, uvrB_2, OSY35505.1, afsK_14, OSY34722.1
Mostly uncharacterized, incl. HNH nucleases, and Transsulfuration: OSY48211.1, OSY48250.1, OSY48309.1, OSY48488.1, OSY48489.1, metC, mdtH_1, sseA_1, OSY47437.1, OSY47438.1, OSY47439.1, OSY47090.1, yccS_1, OSY46651.1, OSY46346.1, OSY45416.1, nphR_3, OSY44881.1, OSY44882.1, OSY43427.1, OSY41933.1, OSY38305.1, OSY37779.1, OSY36705.1, qorA_7, OSY36591.1, uvrB_2, OSY35505.1
Mostly uncharacterized, incl. HNH nucleases, and SMI1 / KNR4 family: OSY48250.1, OSY48309.1, OSY48488.1, OSY48489.1, OSY47090.1, yccS_1, OSY46651.1, OSY46346.1, OSY45416.1, nphR_3, OSY44881.1, OSY44882.1, OSY43427.1, OSY41933.1, OSY38305.1, OSY37779.1, OSY36705.1, qorA_7, OSY36591.1, uvrB_2, OSY35505.1
Mixed, incl. HNH nucleases, and SMI1 / KNR4 family: OSY48250.1, OSY48309.1, OSY47090.1, OSY46651.1, OSY46346.1, OSY45416.1, OSY44881.1, OSY44882.1, OSY43427.1, OSY41933.1, OSY38305.1, OSY37779.1, OSY36705.1, uvrB_2, OSY35505.1
Mixed, incl. SMI1 / KNR4 family, and Cardiolipin metabolic process: OSY48309.1, OSY47090.1, OSY46346.1, OSY45416.1, OSY43427.1, OSY41933.1, OSY38305.1, OSY37779.1, uvrB_2, OSY35505.1
Mixed, incl. SMI1 / KNR4 family, and Cardiolipin metabolic process: OSY48309.1, OSY47090.1, OSY46346.1, OSY45416.1, OSY37779.1
HNH nucleases, and Lipoprotein localisation LolA/LolB/LppX: OSY48250.1, OSY46651.1, OSY44881.1, OSY44882.1, OSY36705.1
Transsulfuration, and malonyl-CoA metabolic process: metC, mdtH_1, sseA_1, OSY47437.1, OSY47438.1, OSY47439.1
Mixed, incl. PGBD-like superfamily, and Sigma-70, region 4: OSY45800.1, OSY45801.1, OSY45802.1, OSY41897.1, OSY38445.1, OSY38446.1
Acyl-CoA dehydrogenase, C-terminal domain, and HTH-type transcriptional repressor KstR2, C-terminal: kstR2_3, fabG_8, mmgC_4, mmgC_5, mmgC_14
Mixed, incl. 2-amino-3-carboxymuconate-6-semialdehyde decarboxylase, and Luciferase-like domain: OSY48301.1, OSY48302.1, OSY47171.1, OSY47172.1, OSY47036.1, OSY47037.1, lnt_2, OSY45999.1, OSY44627.1, OSY44628.1, gbsA_2, dan, limB_2, msuD_2, OSY44511.1, OSY44360.1, OSY44361.1, OSY42645.1, OSY39769.1, OSY39770.1, ptlF, adc, tetR_9, OSY35390.1, srlR_3
Mixed, incl. 2-amino-3-carboxymuconate-6-semialdehyde decarboxylase, and Luciferase-like domain: OSY48301.1, OSY48302.1, OSY47171.1, OSY47172.1, OSY44627.1, OSY44628.1, gbsA_2, dan, limB_2, msuD_2, OSY44511.1, OSY39769.1, OSY39770.1, ptlF, adc, tetR_9, OSY35390.1, srlR_3
Mixed, incl. 2-amino-3-carboxymuconate-6-semialdehyde decarboxylase, and Furfural degradation: OSY47171.1, OSY47172.1, OSY44627.1, OSY44628.1, OSY39769.1, OSY39770.1, ptlF, adc, tetR_9, OSY35390.1, srlR_3
2-amino-3-carboxymuconate-6-semialdehyde decarboxylase, and Acetoacetate decarboxylase domain superfamily: OSY39769.1, OSY39770.1, ptlF, adc, tetR_9
Mixed, incl. Luciferase-like, F420-dependent oxidoreductase, Rv2161c, predicted, and Amidohydrolase 3: gbsA_2, dan, limB_2, msuD_2, OSY44511.1
Mixed, incl. Evasion of host immune response, and Immunity protein 49: OSY46059.1, OSY41940.1, OSY41941.1, OSY41942.1, OSY41943.1, OSY41944.1, OSY41945.1, OSY41946.1, eccCb1, OSY41949.1, OSY41950.1, OSY41951.1
Mixed, incl. YukD-like, and EccCa-like, Actinobacteria: OSY41943.1, OSY41945.1, OSY41946.1, eccCb1, OSY41950.1, OSY41951.1
Mostly uncharacterized, incl. Cellular response to iron ion starvation, and Porin PorA: OSY48255.1, tetR_1, puuP_1, yidA_2, OSY45450.1, OSY45451.1, bcsA, OSY44845.1, OSY43844.1, OSY39010.1, yecD_3, OSY39012.1, OSY37801.1, OSY37802.1, OSY34935.1, OSY34936.1, OSY34937.1, OSY34635.1, OSY34637.1
Mixed, incl. Cellular response to iron ion starvation, and PAC2 family: OSY48255.1, tetR_1, puuP_1, yidA_2, bcsA, OSY44845.1, OSY43844.1, OSY39010.1, yecD_3, OSY39012.1, OSY37801.1, OSY37802.1, OSY34635.1, OSY34637.1
Mixed, incl. Cell killing, and Sucrose-6F-phosphate phosphohydrolase: yidA_2, bcsA, OSY44845.1, OSY37801.1, OSY37802.1
